AGORA2 Paeniclostridium sordellii JGS6956: Vitamin B2 metabolism
Organism: Paeniclostridium sordellii JGS6956
9 reactions and 9 genes.
Reactions are grouped by the subsystem they have in other AGORA2 strains.

reaction | equation | compartment | EC | gene rule | PMID
DB4PS: 3,4-Dihydroxy-2-butanone-4-phosphate synthase | D-ribulose 5-phosphate(2-) → 3,4-dihydroxy-2-butanone 4-phosphate + Formate + H+ | cytoplasm | 4.1.99.12 | Paeniclostridium_sordellii_JGS6956__.RAST.CDS.3468 and Paeniclostridium_sordellii_JGS6956__.RAST.CDS.3468 | -
RBFSa: riboflavin synthase | 4-(1-D-Ribitylamino)-5-aminouracil + 3,4-dihydroxy-2-butanone 4-phosphate → 6,7-Dimethyl-8-(1-D-ribityl)lumazine + 2 H2O + phosphate | cytoplasm | 2.5.1.9 | Paeniclostridium_sordellii_JGS6956__.RAST.CDS.3467 | -
RBFSb: riboflavin synthase | 2 6,7-Dimethyl-8-(1-D-ribityl)lumazine → 4-(1-D-Ribitylamino)-5-aminouracil + Riboflavin | cytoplasm | 2.5.1.9 | Paeniclostridium_sordellii_JGS6956__.RAST.CDS.3469 | -
RBFK: Riboflavin Kinase | ATP + Riboflavin → ADP + FMN + H+ | cytoplasm | 2.7.1.26 | Paeniclostridium_sordellii_JGS6956__.RAST.CDS.1796 and Paeniclostridium_sordellii_JGS6956__.RAST.CDS.1796 | -
FMNAT: FMN Adenylyltransferase | ATP + FMN + H+ → FAD + Diphosphate | cytoplasm | 2.7.7.2 | Paeniclostridium_sordellii_JGS6956__.RAST.CDS.1796 and Paeniclostridium_sordellii_JGS6956__.RAST.CDS.1796 | -
GTPCII: GTP cyclohydrolase II | GTP + 3 H2O → 2,5-Diamino-6-hydroxy-4-(5-phosphoribosylamino)-pyrimidine + Formate + 2 H+ + Diphosphate | cytoplasm | 3.5.4.25 | Paeniclostridium_sordellii_JGS6956__.RAST.CDS.3468 | -
DHPPDA: diaminohydroxyphosphoribosylaminopyrimidine deaminase | 2,5-Diamino-6-hydroxy-4-(5-phosphoribosylamino)-pyrimidine + H2O + H+ → 5-Amino-6-(5-phosphoribosylamino)uracil + Ammonium | cytoplasm | 3.5.4.26 | Paeniclostridium_sordellii_JGS6956__.RAST.CDS.3470 and Paeniclostridium_sordellii_JGS6956__.RAST.CDS.3470 | -
APRAUR: 5-amino-6-(5-phosphoribosylamino)uracil reductase | 5-Amino-6-(5-phosphoribosylamino)uracil + H+ + NADPH → 5-Amino-6-(5-phosphoribitylamino)uracil + NADP+ | cytoplasm | 1.1.1.193 | Paeniclostridium_sordellii_JGS6956__.RAST.CDS.3470 | -
GTPDPK: GTP diphosphokinase | ATP + GTP → AMP + Guanosine 3-diphosphate 5-triphosphate + H+ | cytoplasm | 2.7.6.5 | Paeniclostridium_sordellii_JGS6956__.RAST.CDS.1261 or Paeniclostridium_sordellii_JGS6956__.RAST.CDS.3178 or Paeniclostridium_sordellii_JGS6956__.RAST.CDS.3040 or Paeniclostridium_sordellii_JGS6956__.RAST.CDS.2621 | -